Gorai.013G055000 targets (part 2 of 2)
Gossypium raimondii, PlantRegMap

Method: promoter scan with the factor's binding motif, no further support

Genes with the motif in their promoter, continued:
Gorai.009G196000, Gorai.010G155800, Gorai.003G139400, Gorai.005G264100, Gorai.001G226100, Gorai.012G035800, Gorai.009G242100, Gorai.009G395400, Gorai.012G158100, Gorai.009G415500, Gorai.005G032000, Gorai.007G251100, Gorai.004G241200, Gorai.011G216400, Gorai.007G236300, Gorai.001G051800, Gorai.009G030500, Gorai.009G350800, Gorai.013G183200, Gorai.001G021600, Gorai.007G275300, Gorai.006G130400, Gorai.008G281300, Gorai.N023300, Gorai.008G178900,
Gorai.012G044200, Gorai.001G016200, Gorai.011G017100, Gorai.008G260100, Gorai.012G084800, Gorai.006G177600, Gorai.001G013500, Gorai.005G116800, Gorai.005G228300, Gorai.004G263600, Gorai.004G112000, Gorai.004G083700, Gorai.013G272200, Gorai.002G008600, Gorai.012G156300, Gorai.005G095300, Gorai.006G032300, Gorai.010G087900, Gorai.006G229200, Gorai.005G139900, Gorai.002G144400, Gorai.006G048300, Gorai.013G252700, Gorai.004G006700, Gorai.006G076400,
Gorai.007G144200, Gorai.007G257000, Gorai.006G074200, Gorai.009G262700, Gorai.001G138700, Gorai.007G175400, Gorai.011G001900, Gorai.002G096600, Gorai.009G406700, Gorai.007G110100, Gorai.009G427800, Gorai.002G166400, Gorai.009G028700, Gorai.009G034800, Gorai.005G153800, Gorai.010G085500, Gorai.010G208700, Gorai.011G055700, Gorai.003G011000, Gorai.005G072600, Gorai.011G026300, Gorai.005G096600, Gorai.008G138700, Gorai.001G242800, Gorai.012G139900,
Gorai.005G140500, Gorai.010G208100, Gorai.006G161200, Gorai.006G129800, Gorai.004G129400, Gorai.001G224700, Gorai.001G138800, Gorai.011G070300, Gorai.007G075300, Gorai.007G072700, Gorai.007G249600, Gorai.009G075200, Gorai.007G294500, Gorai.004G280200, Gorai.012G065200, Gorai.001G002500, Gorai.007G100300, Gorai.007G303900, Gorai.012G102800, Gorai.002G224900, Gorai.001G037600, Gorai.004G187000, Gorai.004G116300, Gorai.013G253700, Gorai.008G038100,
Gorai.007G265900, Gorai.008G238800, Gorai.002G090000, Gorai.003G062800, Gorai.009G041800, Gorai.005G026600, Gorai.007G140900, Gorai.009G307700, Gorai.009G075800, Gorai.013G050000, Gorai.008G045100, Gorai.001G186600, Gorai.011G001500, Gorai.004G074400, Gorai.008G291600, Gorai.013G033200, Gorai.009G131300, Gorai.007G176900, Gorai.011G280700, Gorai.007G095100, Gorai.012G059200, Gorai.013G081100, Gorai.001G165700, Gorai.013G250900, Gorai.010G019000,
Gorai.001G086500, Gorai.008G126800, Gorai.010G090700, Gorai.008G290800, Gorai.002G195000, Gorai.005G063500, Gorai.005G218300, Gorai.004G233300, Gorai.009G121000, Gorai.011G287800, Gorai.009G020400, Gorai.013G171800, Gorai.010G013900, Gorai.002G001400, Gorai.009G401200, Gorai.001G268200, Gorai.011G126600, Gorai.008G203000, Gorai.005G096700, Gorai.003G143500, Gorai.002G067700, Gorai.001G000500, Gorai.002G241700, Gorai.009G260100, Gorai.002G015000,
Gorai.009G162300, Gorai.010G162300, Gorai.008G126900, Gorai.008G190500, Gorai.002G092900, Gorai.004G206100, Gorai.001G256900, Gorai.013G077500, Gorai.006G254900, Gorai.012G076800, Gorai.002G259500, Gorai.003G012400, Gorai.006G224800, Gorai.006G099700, Gorai.004G092900, Gorai.011G257200, Gorai.006G113900, Gorai.002G233000, Gorai.003G179100, Gorai.009G080000, Gorai.010G167500, Gorai.007G083400, Gorai.003G182100, Gorai.003G044400, Gorai.013G006300,
Gorai.005G043100, Gorai.007G042500, Gorai.004G147800, Gorai.002G176800, Gorai.002G260600, Gorai.002G258100, Gorai.012G026800, Gorai.013G102200, Gorai.004G219900, Gorai.009G358800, Gorai.010G227000, Gorai.013G210800, Gorai.003G031100, Gorai.007G241100, Gorai.004G007800, Gorai.001G120700, Gorai.011G251200, Gorai.004G085600, Gorai.009G361900, Gorai.011G072300, Gorai.001G184800, Gorai.009G098200, Gorai.009G396000, Gorai.009G013000, Gorai.005G262700,
Gorai.007G041300, Gorai.008G104500, Gorai.010G178500, Gorai.007G196100, Gorai.008G070000, Gorai.002G006100, Gorai.002G091800, Gorai.010G025900, Gorai.010G147600, Gorai.008G152200, Gorai.001G006800, Gorai.001G029700, Gorai.010G070500, Gorai.002G268200, Gorai.008G266500, Gorai.008G080900, Gorai.001G204600, Gorai.005G065800, Gorai.007G335100, Gorai.009G096300, Gorai.002G203600, Gorai.007G325700, Gorai.010G068400, Gorai.013G158000, Gorai.013G222900,
Gorai.006G255800, Gorai.004G170200, Gorai.002G086600, Gorai.008G276100, Gorai.012G140200, Gorai.009G302900, Gorai.001G119000, Gorai.006G030000, Gorai.001G111700, Gorai.013G174200, Gorai.009G224000, Gorai.008G112600, Gorai.008G169000, Gorai.004G160700, Gorai.012G016700, Gorai.002G157100, Gorai.013G140100, Gorai.006G022900, Gorai.004G216800, Gorai.007G113700, Gorai.013G119000, Gorai.004G191700, Gorai.010G123300, Gorai.N026200, Gorai.009G068000,
Gorai.011G048900, Gorai.002G157900, Gorai.001G108900, Gorai.013G120500, Gorai.006G008200, Gorai.005G065200, Gorai.007G018000, Gorai.N018800, Gorai.006G127100, Gorai.004G240400, Gorai.001G258800, Gorai.004G131700, Gorai.012G066100, Gorai.012G165300, Gorai.005G213500, Gorai.009G351200, Gorai.005G029200, Gorai.006G085400, Gorai.006G216300, Gorai.013G056400, Gorai.N009800, Gorai.013G213300, Gorai.004G225700, Gorai.007G174400, Gorai.011G172000,
Gorai.013G071200, Gorai.009G016800, Gorai.003G020000, Gorai.010G219400, Gorai.001G109400, Gorai.005G243000, Gorai.009G265000, Gorai.013G119400, Gorai.010G237600, Gorai.009G413300, Gorai.004G212900, Gorai.011G214400, Gorai.002G106900, Gorai.005G260500, Gorai.012G113500, Gorai.007G093300, Gorai.001G246300, Gorai.010G219100, Gorai.011G245000, Gorai.010G226600, Gorai.004G229800, Gorai.011G172600, Gorai.003G160400, Gorai.008G298200, Gorai.009G286500,
Gorai.001G084800, Gorai.006G103500, Gorai.011G220900, Gorai.007G023000, Gorai.009G421200, Gorai.008G001400, Gorai.006G112800, Gorai.013G073000, Gorai.009G230300, Gorai.010G184800, Gorai.007G294400, Gorai.009G385500, Gorai.002G151900, Gorai.009G372800, Gorai.001G059200, Gorai.009G404400, Gorai.011G186000, Gorai.010G006200, Gorai.006G048100, Gorai.001G023700, Gorai.010G155000, Gorai.013G067200, Gorai.002G026200, Gorai.006G017700, Gorai.013G226000,
Gorai.007G175200, Gorai.002G074900, Gorai.002G168300, Gorai.007G187500, Gorai.008G218100, Gorai.003G050700, Gorai.009G074400, Gorai.007G171900, Gorai.009G333500, Gorai.008G203100, Gorai.004G049300, Gorai.007G219100, Gorai.007G203300, Gorai.004G056100, Gorai.013G235500, Gorai.011G254600, Gorai.009G003200, Gorai.009G378900, Gorai.007G307400, Gorai.013G209200, Gorai.006G242000, Gorai.001G257500, Gorai.002G256600, Gorai.005G097500, Gorai.006G221700,
Gorai.005G079800, Gorai.002G108800, Gorai.011G054100, Gorai.011G260500, Gorai.010G137800, Gorai.007G353700, Gorai.008G040400, Gorai.004G246900, Gorai.009G166900, Gorai.006G262600, Gorai.006G156800, Gorai.009G263000, Gorai.009G397000, Gorai.001G203300, Gorai.012G161700, Gorai.004G037300, Gorai.004G052400, Gorai.006G233200, Gorai.010G093300, Gorai.002G114900, Gorai.002G185900, Gorai.006G089500, Gorai.003G063400, Gorai.003G103700, Gorai.002G190600,
Gorai.009G302400, Gorai.008G191500, Gorai.011G189800, Gorai.009G126300, Gorai.008G017000, Gorai.008G125000, Gorai.001G225700, Gorai.003G063900, Gorai.006G121600, Gorai.013G015000, Gorai.003G073600, Gorai.009G348200, Gorai.005G034500, Gorai.013G250300, Gorai.012G072500, Gorai.007G201600, Gorai.004G100500, Gorai.011G077700, Gorai.011G001200, Gorai.001G268700, Gorai.011G280800, Gorai.010G006900, Gorai.012G079700, Gorai.008G013600, Gorai.013G151900,
Gorai.009G450400, Gorai.010G193300, Gorai.002G143600, Gorai.005G166100, Gorai.007G010500, Gorai.008G057900, Gorai.011G167400, Gorai.001G141500, Gorai.N008300, Gorai.010G169600, Gorai.006G143700, Gorai.001G151000, Gorai.003G025300, Gorai.008G097400, Gorai.008G273900, Gorai.009G333400, Gorai.005G222500, Gorai.009G306200, Gorai.006G136500, Gorai.001G186400, Gorai.009G231500, Gorai.007G057600, Gorai.013G247800, Gorai.011G038000, Gorai.009G357700,
Gorai.009G248500, Gorai.002G098300, Gorai.002G018300, Gorai.013G059400, Gorai.010G251700, Gorai.001G033100, Gorai.003G073400, Gorai.009G189300, Gorai.013G197700, Gorai.010G214200, Gorai.009G275900, Gorai.010G254100, Gorai.005G070200, Gorai.002G112000, Gorai.008G041400, Gorai.006G166800, Gorai.010G211600, Gorai.005G183300, Gorai.009G094200, Gorai.012G107400, Gorai.003G019100, Gorai.005G059300, Gorai.008G018700, Gorai.006G136800, Gorai.002G176700,
Gorai.002G125100, Gorai.010G070600, Gorai.007G278300, Gorai.010G225400, Gorai.009G281800, Gorai.010G252600, Gorai.009G069500, Gorai.008G082400, Gorai.007G358600, Gorai.009G012300, Gorai.007G375000, Gorai.005G066200, Gorai.012G128600, Gorai.005G095900, Gorai.011G257000, Gorai.009G015900, Gorai.008G211900, Gorai.009G298200, Gorai.006G152800, Gorai.007G219400, Gorai.008G148700, Gorai.008G102900, Gorai.013G083200, Gorai.003G175900, Gorai.011G212500,
Gorai.010G137100, Gorai.012G000300, Gorai.004G005200, Gorai.009G294100, Gorai.004G045800, Gorai.008G220000, Gorai.004G222700, Gorai.007G229700, Gorai.003G181200, Gorai.011G286300, Gorai.005G075100, Gorai.004G161600, Gorai.006G171300, Gorai.004G178400, Gorai.011G024700, Gorai.007G133100, Gorai.008G184900, Gorai.008G144100, Gorai.013G219900, Gorai.007G230300, Gorai.009G087300, Gorai.006G078300, Gorai.010G075100, Gorai.008G040700, Gorai.001G188700,
Gorai.008G025500, Gorai.004G015400, Gorai.010G062300, Gorai.012G147600, Gorai.007G220500, Gorai.010G216100, Gorai.004G223500, Gorai.008G009800, Gorai.009G444900, Gorai.006G248700, Gorai.004G116200, Gorai.011G109300, Gorai.002G262400, Gorai.009G141500, Gorai.003G025500, Gorai.007G188500, Gorai.N024800, Gorai.007G092300, Gorai.009G287700, Gorai.001G021000, Gorai.011G181200, Gorai.009G239900, Gorai.001G248400, Gorai.002G227700, Gorai.013G173600,
Gorai.008G174000, Gorai.005G255900, Gorai.009G142800, Gorai.013G267700, Gorai.011G063800, Gorai.001G170700, Gorai.005G048800, Gorai.004G088500, Gorai.006G024000, Gorai.004G069800, Gorai.010G007500, Gorai.012G097200, Gorai.008G018500, Gorai.002G253500, Gorai.009G005500, Gorai.005G055800, Gorai.007G057700, Gorai.008G149300, Gorai.013G217100, Gorai.009G050200, Gorai.011G102400, Gorai.002G207300, Gorai.004G232300, Gorai.011G051800, Gorai.011G246700,
Gorai.008G061700, Gorai.004G117300, Gorai.006G061300, Gorai.004G088600, Gorai.010G018500, Gorai.004G177400, Gorai.008G096500, Gorai.002G066800, Gorai.011G070400, Gorai.013G096900, Gorai.009G416400, Gorai.001G187800, Gorai.007G216400, Gorai.005G239100, Gorai.008G062500, Gorai.006G267000, Gorai.007G354100, Gorai.002G266300, Gorai.009G115700, Gorai.013G007400, Gorai.009G004500, Gorai.008G175400, Gorai.011G254500, Gorai.010G251600, Gorai.003G078700,
Gorai.004G190800, Gorai.011G101800, Gorai.001G260100, Gorai.001G210900, Gorai.008G212600, Gorai.006G139800, Gorai.009G159000, Gorai.001G234500, Gorai.008G009500, Gorai.008G124200, Gorai.005G156300, Gorai.003G044100, Gorai.003G020800, Gorai.013G074500, Gorai.008G047000, Gorai.013G189900, Gorai.010G240500, Gorai.008G292800, Gorai.007G250100, Gorai.007G270700, Gorai.011G296100, Gorai.002G251900, Gorai.003G004300, Gorai.002G006600, Gorai.005G197700,
Gorai.011G225400, Gorai.009G216900, Gorai.012G074100, Gorai.005G198400, Gorai.013G259700, Gorai.006G126200, Gorai.007G202700, Gorai.013G056600, Gorai.011G254900, Gorai.007G007700, Gorai.004G206000, Gorai.002G150300, Gorai.008G005500, Gorai.003G020100, Gorai.008G136700, Gorai.005G075700, Gorai.007G321400, Gorai.008G200600, Gorai.004G010700, Gorai.003G141000, Gorai.006G073200, Gorai.009G141900, Gorai.009G330900, Gorai.005G049800, Gorai.008G294300,
Gorai.009G082000, Gorai.006G171100, Gorai.009G426600, Gorai.001G082200, Gorai.007G158200, Gorai.003G005300, Gorai.003G165700, Gorai.003G130900, Gorai.008G037400, Gorai.007G340900, Gorai.007G242200, Gorai.007G348600, Gorai.005G240100, Gorai.007G198100, Gorai.013G012200, Gorai.003G186800, Gorai.013G105500, Gorai.011G031900, Gorai.009G385700, Gorai.010G087600, Gorai.004G176000, Gorai.013G096200, Gorai.010G095600, Gorai.009G095100, Gorai.010G210800,
Gorai.003G079300, Gorai.009G374700, Gorai.006G092800, Gorai.008G296500, Gorai.003G014100, Gorai.003G162300, Gorai.002G068200, Gorai.006G198900, Gorai.003G018000, Gorai.011G069400, Gorai.011G106900, Gorai.004G122200, Gorai.002G049600, Gorai.003G155800, Gorai.007G303200, Gorai.N015600, Gorai.007G259100, Gorai.001G028700, Gorai.010G244800, Gorai.003G121600, Gorai.006G078800, Gorai.005G136500, Gorai.013G071300, Gorai.007G358800, Gorai.010G218600,
Gorai.002G256200, Gorai.010G165700, Gorai.007G265700, Gorai.007G061700, Gorai.005G077300, Gorai.001G174300, Gorai.012G090500, Gorai.001G046000, Gorai.012G121300, Gorai.004G129900, Gorai.004G079400, Gorai.008G211600, Gorai.003G126000, Gorai.007G253800, Gorai.009G321100, Gorai.012G023600, Gorai.007G180600, Gorai.007G061800, Gorai.001G112700, Gorai.011G234800, Gorai.007G189500, Gorai.006G247400, Gorai.009G448800, Gorai.010G104000, Gorai.007G336600,
Gorai.001G219500, Gorai.006G021800, Gorai.013G163000, Gorai.011G228800, Gorai.011G221800, Gorai.006G117300, Gorai.008G091000, Gorai.001G037800, Gorai.006G071000, Gorai.002G220800, Gorai.N005900, Gorai.008G053200, Gorai.011G031500, Gorai.005G055000, Gorai.006G054700, Gorai.005G026400, Gorai.003G070400, Gorai.001G178800, Gorai.006G016100, Gorai.011G047600, Gorai.004G177000, Gorai.007G268400, Gorai.007G101400, Gorai.012G047500, Gorai.013G056000,
Gorai.001G075300, Gorai.011G039700, Gorai.007G211800, Gorai.003G158500, Gorai.N000700, Gorai.013G125100, Gorai.001G030800, Gorai.010G095800, Gorai.007G045700, Gorai.009G047800, Gorai.013G007500, Gorai.001G174500, Gorai.006G050300, Gorai.008G193400, Gorai.004G204800, Gorai.004G238300, Gorai.007G235900, Gorai.011G029400, Gorai.009G281100, Gorai.005G249500, Gorai.005G099100, Gorai.005G022700, Gorai.008G123200, Gorai.004G080800, Gorai.001G121900,
Gorai.012G005900, Gorai.009G099000, Gorai.007G307200, Gorai.010G089000, Gorai.009G011900, Gorai.013G202300, Gorai.007G355900, Gorai.009G197000, Gorai.002G095300, Gorai.007G145500, Gorai.008G134000, Gorai.005G199300, Gorai.004G230400, Gorai.009G035500, Gorai.009G141100, Gorai.002G003000, Gorai.002G177000, Gorai.013G101300, Gorai.001G204400, Gorai.004G227000, Gorai.001G023600, Gorai.013G199500, Gorai.010G211800, Gorai.004G266600, Gorai.006G233100,
Gorai.001G147900, Gorai.003G072300, Gorai.008G155600, Gorai.011G180200, Gorai.009G029400, Gorai.001G110500, Gorai.004G193600, Gorai.009G102900, Gorai.007G302000, Gorai.004G199200, Gorai.004G026700, Gorai.009G225400, Gorai.003G151200, Gorai.004G201900, Gorai.003G131700, Gorai.005G083800, Gorai.009G047200, Gorai.005G063000, Gorai.008G005200, Gorai.011G287400, Gorai.009G423500, Gorai.013G271600, Gorai.007G047600, Gorai.009G452500, Gorai.010G135300,
Gorai.N006100, Gorai.N008200, Gorai.005G111000, Gorai.011G086300, Gorai.013G148500, Gorai.009G212900, Gorai.002G185400, Gorai.012G045100, Gorai.009G177700, Gorai.011G178300, Gorai.009G067700, Gorai.013G022100, Gorai.005G202600, Gorai.009G066500, Gorai.011G163900, Gorai.011G207400, Gorai.010G152700, Gorai.003G126700, Gorai.009G193100, Gorai.005G266500, Gorai.012G077700, Gorai.004G017500, Gorai.008G241600, Gorai.002G103400, Gorai.008G045000,
Gorai.009G451300, Gorai.004G273900, Gorai.003G096700, Gorai.003G076300, Gorai.011G047500, Gorai.009G279100, Gorai.008G047300, Gorai.006G175100, Gorai.009G316400, Gorai.013G184400, Gorai.004G123600, Gorai.004G109700, Gorai.010G123900, Gorai.006G043900, Gorai.012G168200, Gorai.006G233500, Gorai.006G147300, Gorai.006G262000, Gorai.002G095900, Gorai.004G289100, Gorai.002G151100, Gorai.009G454100, Gorai.002G073800, Gorai.002G080400, Gorai.013G182400,
Gorai.006G138800, Gorai.001G018500, Gorai.002G068500, Gorai.003G033800, Gorai.011G161800, Gorai.012G016500, Gorai.006G146300, Gorai.008G161800, Gorai.009G292700, Gorai.001G244400, Gorai.008G279700, Gorai.010G177700, Gorai.006G202600, Gorai.006G248200, Gorai.006G129400, Gorai.003G183700, Gorai.009G423200, Gorai.011G181300, Gorai.009G326300, Gorai.010G137200, Gorai.007G346900, Gorai.001G233200, Gorai.003G149800, Gorai.008G059100, Gorai.012G041000,
Gorai.013G215500, Gorai.001G048700, Gorai.005G028600, Gorai.006G265800, Gorai.009G068900, Gorai.007G240000, Gorai.008G094800, Gorai.011G253700, Gorai.002G051600, Gorai.004G106200, Gorai.006G015000, Gorai.002G056100, Gorai.011G274200, Gorai.006G024100, Gorai.013G163800, Gorai.005G135700, Gorai.010G240100, Gorai.011G244500, Gorai.006G051500, Gorai.003G135600, Gorai.004G075900, Gorai.005G083200, Gorai.004G233900, Gorai.011G023600, Gorai.009G283500,
Gorai.001G075200, Gorai.010G126600, Gorai.001G087500, Gorai.002G072900, Gorai.007G144800, Gorai.011G025600, Gorai.009G030900, Gorai.001G054900, Gorai.005G172600, Gorai.008G142000, Gorai.009G018900, Gorai.006G233400, Gorai.010G251900, Gorai.002G259400, Gorai.013G090000, Gorai.013G013500, Gorai.005G150100, Gorai.008G184000, Gorai.011G261200, Gorai.008G173400, Gorai.004G219200, Gorai.011G282200, Gorai.011G054600, Gorai.013G169100, Gorai.012G130100,
Gorai.003G041600, Gorai.008G258900, Gorai.007G258800, Gorai.001G090500, Gorai.007G254400, Gorai.007G213700, Gorai.002G245800, Gorai.009G090300, Gorai.012G055400, Gorai.001G049100, Gorai.013G013900, Gorai.010G148100, Gorai.005G184700, Gorai.001G223600, Gorai.010G042900, Gorai.013G145900, Gorai.006G077600, Gorai.011G191400, Gorai.001G053900, Gorai.009G241600, Gorai.006G132100, Gorai.009G296200, Gorai.007G092400, Gorai.011G239800, Gorai.008G244000,
Gorai.012G043800, Gorai.005G189300, Gorai.008G067800, Gorai.009G223600, Gorai.004G005000, Gorai.009G184500, Gorai.010G125800, Gorai.009G280000, Gorai.004G130300, Gorai.010G098300, Gorai.011G142700, Gorai.N007300, Gorai.007G179000, Gorai.002G188200, Gorai.003G006700, Gorai.009G125900, Gorai.009G391800, Gorai.006G020400, Gorai.007G058800, Gorai.007G025300, Gorai.013G072000, Gorai.002G173900, Gorai.013G205000, Gorai.003G060300, Gorai.001G225400,
Gorai.013G092800, Gorai.011G285400, Gorai.012G166200, Gorai.009G400900, Gorai.010G241500, Gorai.009G090500, Gorai.009G186000, Gorai.012G067100
